Starch and sucrose metabolism - Streptomyces rectiverticillatus
KEGG pathway srk00500
Organism: Streptomyces rectiverticillatus (Prokaryotes > Bacteria > Actinomycetota > Streptomyces)
Genes are placed on KEGG's reference pathway by orthology. The organism may not use every step.
Class: Metabolism > Carbohydrate metabolism

[Trehalose biosynthesis, D-glucose-1P => trehalose (module M00565, partly present)]
(1) D-Glucose 1-phosphate => ADP-glucose. Reaction R00948. No gene is listed for this step.
(2) ADP-glucose => Amylose. Reaction R02421. No gene is listed for this step.
(3) Amylose <=> Starch (R02110, EC 2.4.1.18). Catalysed by 1,4-alpha-glucan branching enzyme: glgB (FGW37_22950).
(4) Starch => Maltodextrin. Starch + n H2O <=> (n+1) Maltodextrin (R11261, EC 3.2.1.68). Catalysed by isoamylase: glgX (FGW37_22990), glgX (FGW37_25580).
(5) Maltodextrin <=> 1-alpha-D-[(1->4)-alpha-D-Glucosyl](n-1)-alpha-D-glucopyranoside (R01824, EC 5.4.99.15). Catalysed by (1->4)-alpha-D-glucan 1-alpha-D-glucosylmutase: treY (FGW37_25575).
(6) 1-alpha-D-[(1->4)-alpha-D-Glucosyl](n-1)-alpha-D-glucopyranoside => alpha,alpha-Trehalose. 1-alpha-D-[(1->4)-alpha-D-Glucosyl](n-1)-alpha-D-glucopyranoside + H2O <=> alpha,alpha-Trehalose + Maltodextrin (R11256, EC 3.2.1.141). Catalysed by maltooligosyltrehalose trehalohydrolase: treZ (FGW37_25555).

[Further reactions]
  D-Glucose 1-phosphate => UDP-glucose. UTP + D-Glucose 1-phosphate <=> Diphosphate + UDP-glucose (R00289, EC 2.7.7.9). Catalysed by UTP--glucose-1-phosphate uridylyltransferase: galU (FGW37_13370).
  Starch => D-Glucose 1-phosphate. Starch + Orthophosphate <=> Amylose + D-Glucose 1-phosphate (R02111, EC 2.4.1.1). Catalysed by glycogen phosphorylase: FGW37_22970; 4-alpha-glucanotransferase: malQ (FGW37_11195); pullulanase: pulA (FGW37_09410).
  D-Glucose => D-Glucose 6-phosphate. ATP + D-Glucose <=> ADP + D-Glucose 6-phosphate (R00299, EC 2.7.1.2). Catalysed by glucokinase: FGW37_08950, FGW37_19335, FGW37_26005, FGW37_28605, FGW37_31160.
  D-Glucose 6-phosphate <=> D-Fructose 6-phosphate (R00771, EC 5.3.1.9). Catalysed by glucose-6-phosphate isomerase: FGW37_08100.
  UDP-glucose + D-Glucose 6-phosphate => alpha,alpha'-Trehalose 6-phosphate. UDP-glucose + alpha-D-Glucose 6-phosphate <=> UDP + alpha,alpha'-Trehalose 6-phosphate (R02737, EC 2.4.1.15). Catalysed by trehalose 6-phosphate synthase: FGW37_19370.
  alpha,alpha'-Trehalose 6-phosphate => alpha,alpha-Trehalose. alpha,alpha'-Trehalose 6-phosphate + H2O <=> alpha,alpha-Trehalose + Orthophosphate (R02778, EC 3.1.3.12). Catalysed by trehalose 6-phosphate phosphatase: otsB (FGW37_19360).
  alpha,alpha-Trehalose => alpha,alpha'-Trehalose 6-phosphate. alpha,alpha-Trehalose + Protein N(pi)-phospho-L-histidine <=> alpha,alpha'-Trehalose 6-phosphate + Protein histidine (R02780, EC 2.7.1.201). Catalysed by sugar PTS system EIIA component: FGW37_04805.
  alpha-Maltose 1-phosphate => Amylose. alpha-Maltose 1-phosphate + Amylose(n) <=> Orthophosphate + Amylose(n+2) (R09994, EC 2.4.99.16). Catalysed by starch synthase (maltosyl-transferring): FGW37_22965.
  Cellobiose => D-Glucose. Cellobiose + H2O <=> 2 D-Glucose (R00306, EC 3.2.1.21). Catalysed by beta-glucosidase: FGW37_11720.
  6-Phospho-beta-D-glucosyl-(1,4)-D-glucose => D-Glucose 6-phosphate + D-Glucose. 6-Phospho-beta-D-glucosyl-(1,4)-D-glucose + H2O <=> D-Glucose + D-Glucose 6-phosphate (R00839, EC 3.2.1.86). Catalysed by 6-phospho-beta-glucosidase: FGW37_10615, FGW37_11225.
  Cellulose => Cellodextrin. Cellulose + H2O <=> Cellulose + Cellodextrin (R11307, EC 3.2.1.4). Catalysed by endoglucanase: FGW37_11810.
  Cellodextrin => Cellobiose + D-Glucose. Cellodextrin + (n-2) H2O <=> (n-2) D-Glucose + Cellobiose (R02887, EC 3.2.1.21). Catalysed by beta-glucosidase: FGW37_11720.
  Cellodextrin <=> Cellobiose (R11308, EC 3.2.1.4). Catalysed by endoglucanase: FGW37_11810.
  Starch <=> Dextrin + Maltose (R02112, EC 3.2.1.1). Catalysed by alpha-amylase: FGW37_09415; maltose alpha-D-glucosyltransferase / alpha-amylase: treS (FGW37_22960).
  Maltose => D-Glucose. Maltose + H2O <=> 2 D-Glucose (R00028, EC 3.2.1.20). Catalysed by alpha-glucosidase: FGW37_04835, FGW37_09435.
  Maltose <=> alpha,alpha-Trehalose (R01557, EC 5.4.99.16). Catalysed by maltose alpha-D-glucosyltransferase / alpha-amylase: treS.
  Maltose => Maltose 6'-phosphate. Protein N(pi)-phospho-L-histidine + Maltose <=> Protein histidine + Maltose 6'-phosphate (R04111, EC 2.7.1.208). Catalysed by sugar PTS system EIIA component: FGW37_04805.
  Maltose => D-Glucose + Amylose. Amylose + n D-Glucose <=> n Maltose (R05196, EC 2.4.1.25). Catalysed by 4-alpha-glucanotransferase: malQ.
  Maltodextrin => Maltose. Maltodextrin + H2O <=> Maltose (R11262, EC 3.2.1.1). Catalysed by alpha-amylase: FGW37_09415; maltose alpha-D-glucosyltransferase / alpha-amylase: treS.
  Sucrose => D-Glucose + D-Fructose. Sucrose + H2O <=> D-Fructose + D-Glucose (R00801, EC 3.2.1.20). Catalysed by alpha-glucosidase: FGW37_04835, FGW37_09435.
  D-Fructose => D-Fructose 6-phosphate. ATP + D-Fructose <=> ADP + D-Fructose 6-phosphate (R00760, EC 2.7.1.4). Catalysed by fructokinase: FGW37_08175.
  Sucrose => Sucrose 6-phosphate. Sucrose + Protein N(pi)-phospho-L-histidine <=> Sucrose 6-phosphate + Protein histidine (R00811, EC 2.7.1.211). Catalysed by sucrose PTS system EIIBCA or EIIBC component: FGW37_19400.
  beta-D-Glucoside => D-Glucose. beta-D-Glucoside + H2O <=> D-Glucose + ROH (R03527, EC 3.2.1.21). Catalysed by beta-glucosidase: FGW37_11720.

[Compounds on the reference map, across all species]
UDP-glucose; D-Glucose; D-Fructose 6-phosphate; Sucrose; D-Glucose 6-phosphate; D-Fructose; D-Glucose 1-phosphate; Cellobiose; Maltose; Isomaltose; Starch; Dextran; GDP-glucose; ADP-glucose; CDP-glucose; beta-D-Glucose 1-phosphate; alpha,alpha'-Trehalose 6-phosphate; Amylose; Dextrin; Cellulose; beta-D-Glucoside; 1,3-beta-D-Glucan; Cyclomaltodextrin; alpha,alpha-Trehalose; alpha-D-Glucose 1,6-bisphosphate; Levanbiose; Cellodextrin; Maltodextrin; Sucrose 6'-phosphate; Maltose 6'-phosphate; (2,1-beta-D-Fructosyl)n; 6-Phospho-beta-D-glucosyl-(1,4)-D-glucose; 3-Ketosucrose; Levan; 1-alpha-D-[(1->4)-alpha-D-Glucosyl](n-1)-alpha-D-glucopyranoside; Sucrose 6-phosphate; alpha-Maltose 1-phosphate

[Related pathways]
  Glycolysis / Gluconeogenesis; Mycolic acid biosynthesis; Amino sugar and nucleotide sugar metabolism
